MapMan bin: Cell cycle organisation > mitosis and meiosis > meiotic recombination > DNA strand exchange > RPA presynaptic filament assembly factor complex > component RPA2
Species: Magnolia biondii
Database: MapMan bin assignment (PLAZA 5.0)
Identifier: 13.3.5.4.4.2
Parent bin: Cell cycle organisation > mitosis and meiosis > meiotic recombination > DNA strand exchange > RPA presynaptic filament assembly factor complex

Genes assigned to this bin (2):
- MBI14_g17381_MAGBIO
- MBI16_g31783_MAGBIO
